# Slc44a5
Organism: Mus musculus (translated from human by orthology)
Evidence: text mining, prediction, high-throughput screens or automatic expansion of pathway diagrams; not curated as such by hand
Identifier: Q5RJI2
Protein name: Choline transporter-like protein 5

Text-mined or predicted regulation:
1. Tp53 (Cellular tumor antigen p53) regulates transcription of Slc44a5 [PAZAR, DoRothEA confidence D; PMID 21394211]
2. Transcription factors without a cited paper, each regulates transcription of Slc44a5: Cebpa, Ctcf, E2f1, Egr1, Fos, Foxa1, Gata2, Runx1 [PAZAR, DoRothEA confidence D]